A KEGG organism pathway
Organism: Cotesia typhae (Eukaryotes > Animals > Insects > Hymenoptera)
Projected from a reference pathway through KEGG orthologs, so not all of it need apply to this organism.
Only part of this genome's gene assignments is listed here.

Genes
Cdk7 (141536589): (RefSeq) cyclin-dependent kinase 7 [K02202; EC 2.7.11.22, 2.7.11.23]
Dnapol-epsilon255 (141533282): (RefSeq) DNA polymerase epsilon catalytic subunit 1 [K02324; EC 2.7.7.7]
Dnapol-epsilon58 (141530624): (RefSeq) DNA polymerase epsilon subunit 2 [K02325; EC 2.7.7.7]
Pold1 (141525622): (RefSeq) DNA polymerase delta 1, catalytic subunit [K02327; EC 2.7.7.7]
Rpii215 (141531141): (RefSeq) RNA polymerase II subunit RpII215 [K03006; EC 2.7.7.6]
Rpb10 (141528535): DNA-directed RNA polymerases I, II, and III subunit RPABC5 [K03007]
Rpb11 (141532002): DNA-directed RNA polymerase II subunit RPB11 [K03008]
Rpb12 (141534436): DNA-directed RNA polymerases I, II, and III subunit RPABC4 [K03009]
Rpii140 (141528345): (RefSeq) RNA polymerase II subunit RpII140 [K03010; EC 2.7.7.6]
Rpii33 (141531550): DNA-directed RNA polymerase II subunit RPB3 [K03011]
Rpb5 (141534768): DNA-directed RNA polymerases I, II, and III subunit RPABC1 [K03013]
Rpii18 (141532784): DNA-directed RNA polymerases I, II, and III subunit RPABC2 [K03014]
Rpb7 (141535722): DNA-directed RNA polymerase II subunit RPB7 [K03015]
141529560: DNA-directed RNA polymerases I, II, and III subunit RPABC3 [K03016]
Rpb8 (141531128): DNA-directed RNA polymerases I, II, and III subunit RPABC3 [K03016]
Tfb1 (141526076): transcription initiation factor TFIIH subunit 1 [K03141]
Ssl1 (141523875): transcription initiation factor TFIIH subunit 2 [K03142]
Tfb4 (141528177): transcription initiation factor TFIIH subunit 3 [K03143]
Mrn (141527197): transcription initiation factor TFIIH subunit 4 [K03144]
Pole4 (141534480): (RefSeq) DNA polymerase epsilon subunit 4 [K03506; EC 2.7.7.7]
Roc1a (141526110): (RefSeq) regulator of cullins 1a isoform X1 [K03868; EC 2.3.2.32]
Pcna (141530358): proliferating cell nuclear antigen [K04802]
Cych (141535963): cyclin H [K06634]
Rpa-70 (141536846): replication factor A1 [K07466]
Cul4 (141535508): (RefSeq) cullin 4 [K10609]
Pic (141530748): DNA damage-binding protein 1 [K10610]
141530163: replication factor A3 [K10740]
Dnalig1 (141531829): (RefSeq) DNA ligase 1 isoform X1 [K10747; EC 6.5.1.1, 6.5.1.6, 6.5.1.7]
Gnf1 (141531028): replication factor C subunit 1 [K10754]
Rfc4 (141529043): replication factor C subunit 2/4 [K10755]
141536315: replication factor C subunit 2/4 [K10755]
Rfc38 (141525934): replication factor C subunit 3/5 [K10756]
Rfc3 (141530257): replication factor C subunit 3/5 [K10756]
Xpc (141533781): xeroderma pigmentosum group C-complementing protein [K10838]
Rad23 (141537479): UV excision repair protein RAD23 [K10839]
141523952: DNA excision repair protein ERCC-6 [K10841]
Mat1 (141538576): CDK-activating kinase assembly factor MAT1 [K10842]
Hay (141536874): (RefSeq) ATP-dependent DNA helicase hay [K10843; EC 5.6.2.4]
Xpd (141530883): (RefSeq) general transcription and DNA repair factor IIH helicase subunit XPD [K10844; EC 5.6.2.3]
Tfb5 (141536559): TFIIH basal transcription factor complex TTD-A subunit [K10845]
Xpac (141531443): DNA-repair protein complementing XP-A cells [K10847]
Mei-9 (141532523): DNA excision repair protein ERCC-4 [K10848; EC 3.1.-.-]

Name of this pathway: Nucleotide excision repair - Cotesia typhae
KEGG pathway ctyp03420
Class: Genetic Information Processing > Replication and repair
